Organism: Gordonia sputi NBRC 100414. Proteins placed by automatic annotation (unreviewed entries).

Sub-pathway: L-glutamate from L-proline
Step 1 of 2: proline dehydrogenase (EC 1.5.5.2). Genes: GOSPT_131_00010 (H5U6V8)
  L-proline + a quinone = (S)-1-pyrroline-5-carboxylate + a quinol + H(+) [RHEA:23784]
Step 2 of 2: L-glutamate gamma-semialdehyde dehydrogenase (EC 1.2.1.88). Genes: GOSPT_131_00020 (H5U6V9)
  L-glutamate 5-semialdehyde + NAD(+) + H2O = L-glutamate + NADH + 2 H(+) [RHEA:30235]

Pathway: L-proline degradation into L-glutamate (amino-acid degradation) in Gordonia sputi NBRC 100414.
